Tryptophan metabolism in Corynebacterium wankanglinii
Subsystem of 2735136.5 (emmamglass/ProbioticsAndWomensHealth), a genome-scale metabolic model of Corynebacterium wankanglinii. It holds 7 reactions and 8 genes.
The model file names no subsystems; reactions are grouped by the subsystem or pathway that their identifiers have in BiGG, VMH, KEGG or MetaCyc, so a group may be only a fragment of its pathway.
Identifiers like cgl:NCgl1084 are KEGG genes, often of other species, which seem to stand in for this genome's matching genes.

- 2-Oxoadipate + NAD + CoA ⇌ Glutaryl-CoA + NADH + CO2 in the cytosol. 2-Oxoadipate Dehydrogenase Complex (EC 1.2.4.2, 1.8.1.4, 2.3.1.61), encoded by cgl:NCgl1084.
- Indole-3-acetamide + H2O → Indoleacetate + NH3 in the cytosol. Indole Acetamide Hydrolase (EC 3.5.1.4), encoded by cgv:CGLAU_07870 or lagg:B0E33_10030.
- Indoleacetaldehyde + H2O + NAD ⇌ NADH + 2 H+ + Indoleacetate in the cytosol. Indole-3-acetaldehyde:NAD+ oxidoreductase (EC 1.2.1.3), encoded by sld:T261_0279.
- 2 3-Hydroxyanthranilate + 4 O2 → 2 O2- + Cinnavalininate + 2 H2O2 + 2 H+ in the cytosol. Hydorogen-peroxide:hydrogen-peroxide oxidoreductase (EC 1.11.1.21, 1.11.1.6), encoded by cdx:CDES_01890 or age:AA314_05114.
- Serotonin + Acetyl-CoA → N-Acetylserotonin + CoA + H+ in the cytosol. Acetyl-CoA:aralkylamine N-acetyltransferase (EC 2.3.1.87), encoded by daf:Desaf_0496.
- 5-Hydroxyindoleacetaldehyde + H2O + NAD ⇌ 5-Hydroxyindoleacetate + NADH + 2 H+ in the cytosol. 5-Hydroxyindoleacetaldehyde:NAD+ oxidoreductase (EC 1.2.1.3), encoded by sld:T261_0279.
- o-Aminomuconate + H2O → 4-Oxalocrotonate + NH3 in the cytosol. 2-Aminomuconate Aminohydrolase (EC 3.5.99.5), encoded by sufl:FIL70_14010.

Genes: cgl:NCgl1084, cgv:CGLAU_07870, lagg:B0E33_10030, cdx:CDES_01890, age:AA314_05114, daf:Desaf_0496, sld:T261_0279, sufl:FIL70_14010